Organism: Eucalyptus grandis
Source: EgrandisCyc enzyme list, placed on PMN pathways by enzyme name (computationally predicted pathway/genome database)

Reactions in order:
1. S-methyl-5'-thioadenosine + phosphate => adenine + S-methyl-5-thio-α-D-ribose 1-phosphate (EC 2.4.2.28)
   enzyme: S-methyl-5'-thioadenosine phosphorylase, encoded by Eucgr.G01750, Eucgr.G01748

Genes (2): Eucgr.G01750, Eucgr.G01748

This is the pathway S-methyl-5'-thioadenosine degradation II

Identifier: PWY-6756
Synonyms: methylthioadenosine degradation II
Pathway class: S-methyl-5'-thioadenosine Degradation
Evidence in the reference record: computational
